Organism: Physcomitrium patens
Source: MapMan bin assignment (PLAZA 5.0)

Synthase complex (26):
LOC112274783, LOC112276250, LOC112280291, LOC112280585, LOC112280781, LOC112281098, LOC112282068, LOC112282591, LOC112284106, LOC112284881, LOC112285287, LOC112285828, LOC112286610, LOC112286893, LOC112286966, LOC112287842, LOC112291677, LOC112292510, LOC112293326, LOC112294092, LOC112294942, LOC112295189, LOC112295691, LOC112295704, LOC112295748,
Pp3c15_7120

Network assembly (16):
- LOC112273622 (COBRA-like protein 4)
- LOC112277175 (COBRA-like protein 7)
- LOC112278173 (chitinase-like protein 1)
- LOC112278282 (COBRA-like protein 7)
- LOC112281187 (glycosyltransferase-like KOBITO 1)
- LOC112283006 (COBRA-like protein 7)
- LOC112283861 (COBRA-like protein 7)
- LOC112289445 (COBRA-like protein 2)
- LOC112290307 (chitinase-like protein 1)
- LOC112290489 (chitinase-like protein 1)
- LOC112290802 (glycosyltransferase-like At2g41451)
- LOC112291550 (COBRA-like protein 8)
- LOC112292254 (COBRA-like protein 8)
- LOC112292577 (COBRA-like protein 7)
- LOC112293341 (COBRA-like protein 1)
- LOC112294816 (COBRA-like protein 8)

Modification (4):
LOC112278112 LOC112283136 LOC112290261 LOC112290638

MapMan bin: Cell wall organisation > cellulose
Identifier: 21.1
Parent bin: Cell wall organisation
Child terms with annotated genes: Cell wall organisation > cellulose > cellulose synthase complex (CSC) (26); Cell wall organisation > cellulose > cellulose-hemicellulose network assembly (16); Cell wall organisation > cellulose > cellulose modification (4)
